A KEGG organism pathway
Organism: Gorilla gorilla gorilla (western lowland gorilla) (Eukaryotes > Animals > Mammals > Primates)
Genes are placed on KEGG's reference pathway by orthology. The organism may not use every step.

## Genes
* DAG1 (101138300): dystroglycan 1 [K06265]
* TFRC (101150922): transferrin receptor protein 1 [K06503]
* LAMP1 (101139988): lysosome-associated membrane glycoprotein 1 isoform X1 [K06528]
* LAMP2 (101152670): lysosome-associated membrane glycoprotein 2 isoform X1 [K06528]
* CD209 (101151081): CD209 antigen isoform X1 [K06563]
* CLEC4M (101152880): C-type lectin domain family 4 member M isoform X1 [K06563]
* NRP2 (101133608): neuropilin-2 isoform X1 [K06819]
* MYH11 (101127489): myosin-11 isoform X1 [K10352]
* MYH14 (101137114): myosin-14 isoform X1 [K10352]
* MYH9 (101148459): myosin-9 isoform X1 [K10352]
* MYH10 (101153220): myosin-10 isoform X1 [K10352]
* PCDH1 (101138085): protocadherin delta 1 [K16498]
* PCDH11X (101143394): protocadherin delta 1 [K16498]
* PCDH7 (101146837): protocadherin delta 1 [K16498]
* PCDH20 (101147197): protocadherin delta 1 [K16498]
* PCDH9 (101151514): protocadherin delta 1 [K16498]

This pathway is Virion - Lassa virus and SFTS virus - Gorilla gorilla gorilla (western lowland gorilla).
KEGG pathway ggo03273
Class: Genetic Information Processing > Information processing in viruses
